# KEGG_STRUCTURAL_MAINTENANCE_OF_CHROMOSOME_3_(CHONDROITIN_SULFATE_PROTEOGLYCAN_6)

Organism: Populus trichocarpa
Source: PlantGSEA

structural maintenance of chromosome 3 (chondroitin sulfate proteoglycan 6)

Genes (1):
Potri.009G155200
